# Redox homeostasis > thiol-based redox regulation > thioredoxin activities > atypical thioredoxin (ACHT)

Organism: Sequoiadendron giganteum
Source: MapMan bin assignment (PLAZA 5.0)

Genes assigned to this bin (2):
- SEGI_18430
- SEGI_39121

Identifier: 10.4.3.5
Parent bin: Redox homeostasis > thiol-based redox regulation > thioredoxin activities
